Pyridoxal 5'-phosphate salvage in Bursaphelenchus xylophilus

Class: Cofactor metabolism. Proteins placed by automatic annotation (unreviewed entries).

Sub-pathway: pyridoxal 5'-phosphate from pyridoxal
Step 1 of 1: pyridoxal kinase (EC 2.7.1.35). Genes: BXYJ_LOCUS13852 (A0A7I8X4C0)
  pyridoxal + ATP = pyridoxal 5'-phosphate + ADP + H(+) [RHEA:10224]
  pyridoxamine + ATP = pyridoxamine 5'-phosphate + ADP + H(+) [RHEA:25104]
  pyridoxine + ATP = pyridoxine 5'-phosphate + ADP + H(+) [RHEA:25108]

Not placed at a step:
Other members. Genes: BXYJ_LOCUS15038 (A0A1I7RRH7)
